A KEGG organism pathway
Organism: Maize bushy stunt phytoplasma (Prokaryotes > Bacteria > Mycoplasmatota > Phytoplasma)
Genes are placed on KEGG's reference pathway by orthology. The organism may not use every step.

Genes:
* dppA (MBSPM3_v1c3950): ABC-type peptide/nickel transport system, substrate-binding protein [K02035]
* dppA (MBSPM3_v1c3960): ABC-type peptide/nickel transport system, substrate-binding protein [K02035]
* dppA (MBSPM3_v1c3970): ABC-type peptide/nickel transport system, substrate-binding protein [K02035]
* dppC (MBSPM3_v1c3990): ABC-type peptide/nickel transport system, permease protein [K02034]
* dppD (MBSPM3_v1c3940): ABC-type peptide/nickel transport system, ATP-binding protein [K02031]
* dppF (MBSPM3_v1c3930): ABC-type peptide/nickel transport system, ATP-binding protein [K02032]
* yidC (MBSPM3_v1c3320): preprotein translocase subunit YidC [K03217]
* secE (MBSPM3_v1c3270): protein translocase subunit SecE [K03073]
* secY (MBSPM3_v1c3630): preprotein translocase subunit SecY [K03076]
* secA (MBSPM3_v1c2270): preprotein translocase subunit SecA [K03070; EC 7.4.2.8]
* ftsY (MBSPM3_v1c0830): signal recognition particle-docking protein [K03110]
* ffh (MBSPM3_v1c0840): signal recognition particle, subunit FFH/SRP54 [K03106; EC 3.6.5.4]

Name of this pathway: Quorum sensing - Maize bushy stunt phytoplasma
KEGG pathway mbp02024
Class: Cellular Processes > Cellular community - prokaryotes

Quorum sensing (QS) is a regulatory system that allows bacteria to share information about cell density and adjust gene expression accordingly. All QS bacteria produce and release chemical signal molecules called autoinducers (AIs) that increase in concentration as a function of cell density. The most commonly studied AIs belong to one of the following three categories: acylated homoserine lactones, also referred to as AI-1, used by Gram-negative bacteria; peptide signals, used by Gram-positive bacteria; and AI-2, used by both Gram-negative and Gram-positive bacteria. QS can be divided into at least 4 steps: production of AIs by the bacterial cell; release of AIs, either actively or passively, into the surrounding environment; recognition of AIs by specific receptors; and leading to changes in gene regulation once they exceed a threshold concentration. The processes controlled by QS include virulence, competence, conjugation, antibiotic production, motility, sporulation, and biofilm formation.
